A KEGG organism pathway
Organism: Brenneria rubrifaciens (Prokaryotes > Bacteria > Enterobacteria > Brenneria)
The steps and any description are KEGG's general ones. This genome's genes are matched to them by orthology.

[Genes]
- EH207_13050: ribonuclease III [K03685; EC 3.1.26.3]
- EH207_15005: oligoribonuclease [K13288; EC 3.1.-.-]

This pathway is Ribosome biogenesis in eukaryotes - Brenneria rubrifaciens.
KEGG pathway brb03008
Class: Genetic Information Processing > Translation
